Vancomycin resistance - Comamonas serinivorans
KEGG pathway cser01502
Organism: Comamonas serinivorans (Prokaryotes > Bacteria > Betaproteobacteria > Comamonas)
Derived from the reference map by orthology, which does not show that the pathway is active here.
Class: Human Diseases > Drug resistance: antimicrobial

Vancomycin (VCM) is a glycopeptide antibiotic agent that inhibits the synthesis of peptidolgycan in the production of bacterial cell walls. It is active in most Gram-positive bacteria and acts by binding to the D-Ala-D-Ala C-terminus of pentapeptide, thus blocking the addition of subunits to the peptidoglycan backbone. The resistance to VCM was first described among enterococci in the late 1980s in Europe. Subsequently, vancomycin-resistant enteococci (VRE) have been observed in many countries. The genes encoding resistance are carried on plasmids that can tranfer themselves from cell to cell and on tranponsons that can jump from plamids to the chromosome. Up to now, at least six resistance operon types are characterized, namely VanA, VanB, VanC, VanD, VanE and VanG. The VanA and VanB operons are detected on plasmids or in the chromosome, whereas the rest are found in the chromosome. In addition, Streptomyces, which is non-pathogenic, non-glycopeptide-producing actinomycete, also shows high-level resistance to VCM. In Streptomyces, novel genes (vanK and vanJ) are characterized with no counterparts found in the resistance clusters of pathogenic bacteria. The expression of vancomycin resistance pathway is induced by the VanS-VanR two component system, and D-Ala-D-Lac or D-Ala-D-Ser dipsipeptides are formed in place of D-Ala-D-Ala dipeptide. Thus, VCM cannot bind to pentadepsipeptide[D-Lac] or pentadepsipeptide[D-Ser]. The D-Ala-D-Lac variation shows high levels of resistance to VCM, especially in VanA type, wheras the D-Ala-D-Ser variation shows low levels of resistance. The modified pepidoglycan can interact with cross-linking enzymes (PBPs), thus cell wall is successfully formed.

## Genes
* CCO03_17535: D-alanine--D-alanine ligase [K01921; EC 6.3.2.4]
* CCO03_19060: alanine racemase [K01775; EC 5.1.1.1]
* CCO03_17565: UDP-N-acetylmuramoylalanyl-D-glutamyl-2,6-diaminopimelate--D-alanyl-D-alanine ligase [K01929; EC 6.3.2.10]
* CCO03_17560: phospho-N-acetylmuramoyl-pentapeptide-transferase [K01000; EC 2.7.8.13]
* CCO03_17545: undecaprenyldiphospho-muramoylpentapeptide beta-N-acetylglucosaminyltransferase [K02563; EC 2.4.1.227]
